Organism: Mus musculus (translated from human by orthology)
Evidence: text mining, prediction, high-throughput screens or automatic expansion of pathway diagrams; not curated as such by hand

Text-mined or predicted regulation:
Foxa1 (Hepatocyte nuclear factor 3-alpha) regulates transcription of [this gene product] [PAZAR, DoRothEA confidence D; PMID 21572391]
Transcription factors without a cited paper, each regulates transcription of [this gene product]: Cebpa, Ctcf, Esr1, Ets1, Fos, Gata3, Mitf, Prdm14, Sox2, Stat1, Tfap2c [PAZAR, DoRothEA confidence D]

Target: Gpr85
Identifier: P60894
Protein name: Probable G protein-coupled receptor 85